A KEGG organism pathway
Organism: Roseimicrobium sp. ORNL1 (Prokaryotes > Bacteria > Verrucomicrobiota > Roseimicrobium)
The steps and any description are KEGG's general ones. This genome's genes are matched to them by orthology.

Reaction sequence 1:
Step 1: Acetyl-CoA <=> Acetyl phosphate. Acetyl-CoA + Orthophosphate <=> CoA + Acetyl phosphate (R00230, EC 2.3.1.8). Catalysed by phosphate acetyltransferase: pta (G5S37_22830).
Step 2: Acetyl phosphate <=> Acetate. ATP + Acetate <=> ADP + Acetyl phosphate (R00315, EC 2.7.2.1). Catalysed by acetate kinase: G5S37_22835.

Reaction sequence 2 (genes listed for only part of it):
Step 1: Acetyl-CoA => Pyruvate. 2 Reduced ferredoxin + Acetyl-CoA + CO2 + 2 H+ <=> 2 Oxidized ferredoxin + Pyruvate + CoA (R01196, EC 1.2.7.11). Catalysed by 2-oxoglutarate/2-oxoacid ferredoxin oxidoreductase subunit alpha: G5S37_02640; 2-oxoglutarate/2-oxoacid ferredoxin oxidoreductase subunit beta: G5S37_02645.
Step 2: Pyruvate => Phosphoenolpyruvate. ATP + Pyruvate + Orthophosphate <=> AMP + Phosphoenolpyruvate + Diphosphate (R00206, EC 2.7.9.1). Catalysed by pyruvate, orthophosphate dikinase: G5S37_20540.
Step 3: Phosphoenolpyruvate => Oxaloacetate. Orthophosphate + Oxaloacetate <=> H2O + Phosphoenolpyruvate + CO2 (R00345, EC 4.1.1.31). Catalysed by phosphoenolpyruvate carboxylase: G5S37_04500.
* Alternative to steps 2-3: Pyruvate => Oxaloacetate. ATP + Pyruvate + HCO3- <=> ADP + Orthophosphate + Oxaloacetate (R00344, EC 6.4.1.1). Catalysed by pyruvate carboxylase: G5S37_12830.
Step 4: Oxaloacetate => (S)-Malate. (S)-Malate + NAD+ <=> Oxaloacetate + NADH + H+ (R00342, EC 1.1.1.37). Catalysed by malate dehydrogenase: G5S37_07710.
Step 5: (S)-Malate <=> Fumarate. (S)-Malate <=> Fumarate + H2O (R01082, EC 4.2.1.2). Catalysed by fumarate hydratase, class II: G5S37_13715.
Step 6: Fumarate <=> Succinate. Quinone + Succinate <=> Hydroquinone + Fumarate (R02164, EC 1.3.5.1). Catalysed by succinate dehydrogenase flavoprotein subunit: G5S37_21555; succinate dehydrogenase iron-sulfur subunit: G5S37_21560; succinate dehydrogenase cytochrome b subunit: G5S37_21550.
Step 7: Succinate => Succinyl-CoA. ATP + Succinate + CoA <=> ADP + Orthophosphate + Succinyl-CoA (R00405, EC 6.2.1.5). Catalysed by succinyl-CoA synthetase alpha subunit: sucD (G5S37_24005); succinyl-CoA synthetase beta subunit: sucC (G5S37_24015).
Step 8: Succinyl-CoA => 2-Oxoglutarate. 2 Reduced ferredoxin + Succinyl-CoA + CO2 + 2 H+ <=> 2 Oxidized ferredoxin + 2-Oxoglutarate + CoA (R01197, EC 1.2.7.11, 1.2.7.3). Catalysed by 2-oxoglutarate/2-oxoacid ferredoxin oxidoreductase subunit alpha: G5S37_02640; 2-oxoglutarate/2-oxoacid ferredoxin oxidoreductase subunit beta: G5S37_02645.
Step 9: 2-Oxoglutarate => Isocitrate. Isocitrate + NADP+ <=> 2-Oxoglutarate + CO2 + NADPH + H+ (R00267, EC 1.1.1.42). Catalysed by isocitrate dehydrogenase: icd (G5S37_14245).
Step 10: Isocitrate => cis-Aconitate. Isocitrate <=> cis-Aconitate + H2O (R01900, EC 4.2.1.3). Catalysed by aconitate hydratase: acnA (G5S37_01860).
Step 11: cis-Aconitate => Citrate. Citrate <=> cis-Aconitate + H2O (R01325, EC 4.2.1.3). Catalysed by aconitate hydratase: acnA.
Step 12: Citrate => (3S)-Citryl-CoA. Reaction R01322. No gene is listed for this step.
Step 13: (3S)-Citryl-CoA => Oxaloacetate + Acetyl-CoA. Reaction R00354. No gene is listed for this step.

Further reactions:
* Acetyl-CoA => Malonyl-CoA. ATP + Acetyl-CoA + HCO3- <=> ADP + Orthophosphate + Malonyl-CoA (R00742, EC 6.4.1.2). Catalysed by acetyl-CoA carboxylase, biotin carboxylase subunit: accC (G5S37_01470); acetyl-CoA carboxylase carboxyl transferase subunit alpha: G5S37_14120; acetyl-CoA carboxylase carboxyl transferase subunit beta: G5S37_00585; acetyl-CoA carboxylase biotin carboxyl carrier protein: accB (G5S37_01475).
* Acetoacetyl-CoA => Acetyl-CoA. 2 Acetyl-CoA <=> CoA + Acetoacetyl-CoA (R00238, EC 2.3.1.9). Catalysed by acetyl-CoA C-acetyltransferase: G5S37_03490.
* 10-Formyltetrahydrofolate => 5,10-Methenyltetrahydrofolate. 5,10-Methenyltetrahydrofolate + H2O <=> 10-Formyltetrahydrofolate + H+ (R01655, EC 3.5.4.9). Catalysed by methylenetetrahydrofolate dehydrogenase (NADP+) / methenyltetrahydrofolate cyclohydrolase: folD (G5S37_26515).
* 5,10-Methenyltetrahydrofolate => 5,10-Methylenetetrahydrofolate. 5,10-Methylenetetrahydrofolate + NADP+ <=> 5,10-Methenyltetrahydrofolate + NADPH (R01220, EC 1.5.1.5). Catalysed by methylenetetrahydrofolate dehydrogenase (NADP+) / methenyltetrahydrofolate cyclohydrolase: folD.
* 5,10-Methylenetetrahydrofolate => 5-Methyltetrahydrofolate. 5-Methyltetrahydrofolate + NAD+ <=> 5,10-Methylenetetrahydrofolate + NADH + H+ (R07168, EC 1.5.1.54). Catalysed by methylenetetrahydrofolate reductase (NADH): metF (G5S37_03655).
* Acetate => Acetyl-CoA. ATP + Acetate + CoA <=> AMP + Diphosphate + Acetyl-CoA (R00235, EC 6.2.1.1). Catalysed by acetyl-CoA synthetase: acs (G5S37_29135).

Name of this pathway: Carbon fixation pathways in prokaryotes - Roseimicrobium sp. ORNL1
KEGG pathway roo00720
Class: Metabolism > Energy metabolism

Carbon fixation is an important pathway for autotrophs living in various environments. Plants and cyanobacteria fix CO2 as organic compounds using solar energy mainly by the reductive pentose phosphate cycle (also called Calvin cycle, Calvin-Benson cycle, or Calvin-Benson-Bassham cycle). There are, at least, five additional carbon fixation pathways known to exist in autotrophic bacteria and archaea, which differ in reducing compounds, energy source, and oxygen sensitivity of enzymes. (i) The reductive citric acid cycle (Arnon-Buchanan cycle) is found in microaerophiles and anaerobes, such as green sulfur bacteria. In one complete turn of this cycle, four molecules of CO2 are fixed by the enzymes that are sensitive to oxygen, resulting in the production of one molecule of oxaloacetate, which is itself an intermediate of the cycle. (ii) The reductive acetyl-CoA pathway (Wood-Ljungdahl pathway) is found in strictly anaerobic bacteria and archaea (Proteobacteria, Planctomycetes, Spirochaetes, and Euryarchaeota), some of which are methane-forming. A bifunctional enzyme, carbon monoxide dehydrogenase/acetyl-CoA synthase, catalyzes the reactions from CO2 to CO and from CO2 to a methyl group, and then to generate acetyl-CoA. (iii) The 3-hydroxypropionate bicycle is found in some green non-sulphur bacteria of the family Chloroflexaceae. In one complete turn of this bicycle, three molecules of bicarbonate are converted into one molecule of pyruvate. In addition, this bicycle provides the secondary benefit of useful intermediates for biosynthesis: acetyl-CoA, glyoxylate, and succinyl-CoA. (iv) The hydroxypropionate-hydroxybutyrate cycle is found in aerobic Crenarchaeota, Acidianus, Metallosphaera, and Sulfolobales. Some of the intermediates and the carboxylation reactions are the same as in the 3-hydroxypropionate bicycle. One complete turn of this cycle generates two molecules of acetyl-CoA, one of which is reutilized in the the cycle and the other is removed for cell material biosynthesis. (v) The dicarboxylate-hydroxybutyrate cycle was named after its intermediates: succinate (a kind of dicarboxylate) and hydroxybutyrate. This cycle has been found only in Ignicoccus hospitals, a strictly anaerobic hyperthermophilic archaea. Recent genome study suggests that this cycle may exist in Desulfurococcales (to which Ignicoccus belongs) and Thermoproteales (a taxon close to the origin of archaea). The first half of the cycle, from acetyl-CoA to succinate-CoA, corresponds to the reductive citric acid cycle and the latter half of the cycle, from succinate-CoA to two molecules of acetyl-CoA, corresponds to the hydroxypropionate-hydroxybutyrate cycle.

Modules complete in this genome:
* Phosphate acetyltransferase-acetate kinase pathway, acetyl-CoA => acetate (M00579)
